A KEGG organism pathway
Organism: Bacillus thuringiensis serovar konkukian 97-27 (Prokaryotes > Bacteria > Bacilli > Bacillus)
The steps and any description are KEGG's general ones. This genome's genes are matched to them by orthology.

Reactions
* 3-[(3aS,4S,5R,7aS)-5-Hydroxy-7a-methyl-1-oxooctahydro-1H-inden-4-yl]-3-oxopropanoyl-CoA => Acetyl-CoA + (3aS,4S,5R,7aS)-5-Hydroxy-7a-methyl-1-oxooctahydro-1H-indene-4-carboxyl-CoA. 3-[(3aS,4S,5R,7aS)-5-Hydroxy-7a-methyl-1-oxooctahydro-1H-inden-4-yl]-3-oxopropanoyl-CoA + CoA <=> (3aS,4S,5R,7aS)-5-Hydroxy-7a-methyl-1-oxooctahydro-1H-indene-4-carboxyl-CoA + Acetyl-CoA (R13479, EC 2.3.1.16). Catalysed by acetyl-CoA acyltransferase: acaB (BT9727_4718).
* 9-Carboxy-6-methyl-3,7-dioxononanoyl-CoA => Acetyl-CoA + 7-Carboxy-4-methyl-5-oxoheptanoyl-CoA. 9-Carboxy-6-methyl-3,7-dioxononanoyl-CoA + CoA <=> 7-Carboxy-4-methyl-5-oxoheptanoyl-CoA + Acetyl-CoA (R13483, EC 2.3.1.16). Catalysed by acetyl-CoA acyltransferase: acaB.
* 3,24-Dioxocholest-4-en-26-oyl-CoA => Propanoyl-CoA + 3-Oxochol-4-en-24-oyl-CoA. 3,24-Dioxocholest-4-en-26-oyl-CoA + CoA <=> 3-Oxochol-4-en-24-oyl-CoA + Propanoyl-CoA (R13467, EC 2.3.1.16). Catalysed by acetyl-CoA acyltransferase: acaB.
* 3,22-Dioxochol-4-en-24-oyl-CoA => Acetyl-CoA + 3-Oxopregnene-20-carboxyl-CoA. 3,22-Dioxochol-4-en-24-oyl-CoA + CoA <=> 3-Oxopregnene-20-carboxyl-CoA + Acetyl-CoA (R13471, EC 2.3.1.16). Catalysed by acetyl-CoA acyltransferase: acaB.

Name of this pathway: Steroid degradation - Bacillus thuringiensis serovar konkukian 97-27
KEGG pathway btk00984
Class: Metabolism > Xenobiotics biodegradation and metabolism
